Organism: Rhizorhabdus histidinilytica. Proteins placed by automatic annotation (unreviewed entries).

Sub-pathway: (S)-tetrahydrodipicolinate from L-aspartate
Step 1 of 4: aspartate kinase (EC 2.7.2.4). Genes: SAMN06295920_104153 (A0A1T5CM26)
  L-aspartate + ATP = 4-phospho-L-aspartate + ADP [RHEA:23776]
Step 2 of 4: aspartate-semialdehyde dehydrogenase (EC 1.2.1.11). Genes: asd (SAMN06295920_105173, A0A1T5DHE9)
  L-aspartate 4-semialdehyde + phosphate + NADP(+) = 4-phospho-L-aspartate + NADPH + H(+) [RHEA:24284]
Step 3 of 4: 4-hydroxy-tetrahydrodipicolinate synthase (EC 4.3.3.7). Genes: dapA (SAMN06295920_108107, A0A1T5F3P2)
  L-aspartate 4-semialdehyde + pyruvate = (2S,4S)-4-hydroxy-2,3,4,5-tetrahydrodipicolinate + H2O + H(+) [RHEA:34171]
Step 4 of 4: 4-hydroxy-tetrahydrodipicolinate reductase (EC 1.17.1.8). Genes: dapB (SAMN06295920_101464, A0A1T5A1K4)
  (S)-2,3,4,5-tetrahydrodipicolinate + NADP(+) + H2O = (2S,4S)-4-hydroxy-2,3,4,5-tetrahydrodipicolinate + NADPH + H(+) [RHEA:35331]
  (S)-2,3,4,5-tetrahydrodipicolinate + NAD(+) + H2O = (2S,4S)-4-hydroxy-2,3,4,5-tetrahydrodipicolinate + NADH + H(+) [RHEA:35323]

Sub-pathway: LL-2,6-diaminopimelate from (S)-tetrahydrodipicolinate (succinylase route)
Step 1 of 3: 2,3,4,5-tetrahydropyridine-2,6-dicarboxylate N-succinyltransferase (EC 2.3.1.117). Genes: dapD (SAMN06295920_106317, A0A1T5EAW9)
  (S)-2,3,4,5-tetrahydrodipicolinate + succinyl-CoA + H2O = (S)-2-succinylamino-6-oxoheptanedioate + CoA [RHEA:17325]
Step 3 of 3: succinyl-diaminopimelate desuccinylase (EC 3.5.1.18). Genes: dapE (SAMN06295920_102130, A0A1T5AR10)
  N-succinyl-(2S,6S)-2,6-diaminopimelate + H2O = (2S,6S)-2,6-diaminopimelate + succinate [RHEA:22608]

Sub-pathway: DL-2,6-diaminopimelate from LL-2,6-diaminopimelate
Step 1 of 1: diaminopimelate epimerase (EC 5.1.1.7). Genes: dapF (SAMN06295920_106300, A0A1T5E9J0)
  (2S,6S)-2,6-diaminopimelate = meso-2,6-diaminopimelate [RHEA:15393]

Sub-pathway: L-lysine from DL-2,6-diaminopimelate
Step 1 of 1: diaminopimelate decarboxylase (EC 4.1.1.20). Genes: lysA (SAMN06295920_105375, A0A1T5DQN9)
  meso-2,6-diaminopimelate + H(+) = L-lysine + CO2 [RHEA:15101]

Pathway: L-lysine biosynthesis via DAP pathway (amino-acid biosynthesis) in Rhizorhabdus histidinilytica.
